A KEGG organism pathway
Organism: Methanosarcina sediminis Mfa9
Derived from the reference map by orthology, which does not show that the pathway is active here.
Only part of this genome's gene assignments is listed here.

Reactions:
  4-Phospho-L-aspartate => L-Aspartate 4-semialdehyde. L-Aspartate 4-semialdehyde + Orthophosphate + NADP+ <=> 4-Phospho-L-aspartate + NADPH + H+ (R02291, EC 1.2.1.11). Catalysed by aspartate-semialdehyde dehydrogenase: asd (ACSAZK_11615).
  L-Aspartate 4-semialdehyde => L-Homocysteine. Hydrogen sulfide + L-Aspartate 4-semialdehyde + 2 Reduced ferredoxin + 2 H+ <=> L-Homocysteine + H2O + 2 Oxidized ferredoxin (R12505, EC 2.8.1.16). Catalysed by L-aspartate semialdehyde sulfurtransferase: ACSAZK_04070.
  3-Phosphonooxypyruvate <=> 3-Phospho-D-glycerate. 3-Phospho-D-glycerate + NAD+ <=> 3-Phosphonooxypyruvate + NADH + H+ (R01513, EC 1.1.1.95). Catalysed by D-3-phosphoglycerate dehydrogenase / 2-oxoglutarate reductase: serA (ACSAZK_12030).

The pathway described above: Cysteine and methionine metabolism - Methanosarcina sediminis Mfa9
KEGG pathway msds00270
Class: Metabolism > Amino acid metabolism

Cysteine and methionine are sulfur-containing amino acids. Cysteine is synthesized from serine through different pathways in different organism groups. In bacteria and plants, cysteine is converted from serine (via acetylserine) by transfer of hydrogen sulfide. In animals, methionine-derived homocysteine is used as sulfur source and its condensation product with serine (cystathionine) is converted to cysteine. Cysteine is metabolized to pyruvate in multiple routes. Methionine is an essential amino acid, which animals cannot synthesize. In bacteria and plants, methionine is synthesized from aspartate. S-Adenosylmethionine (SAM), synthesized from methionine and ATP, is a methyl group donor in many important transfer reactions including DNA methylation for regulation of gene expression. SAM may also be used to regenerate methionine in the methionine salvage pathway.
